Organism: Alistipes shahii WAL 8301
Category: Metabolic
Propagated by homology from PW000815

## Description
The biosynthesis of L-tryptophan begins with L-glutamine interacting with a chorismate through a anthranilate synthase which results in a L-glutamic acid, a pyruvic acid, a hydrogen ion and a 2-aminobenzoic acid. The aminobenzoic acid interacts with a phosphoribosyl pyrophosphate through an anthranilate synthase component II resulting in a pyrophosphate and a N-(5-phosphoribosyl)-anthranilate. The latter compound is then metabolized by an indole-3-glycerol phosphate synthase / phosphoribosylanthranilate isomerase resulting in a 1-(o-carboxyphenylamino)-1-deoxyribulose 5'-phosphate. This compound then interacts with a hydrogen ion through a indole-3-glycerol phosphate synthase / phosphoribosylanthranilate isomerase resulting in the release of carbon dioxide, a water molecule and a (1S,2R)-1-C-(indol-3-yl)glycerol 3-phosphate. The latter compound then interacts with a D-glyceraldehyde 3-phosphate and an Indole. The indole interacts with an L-serine through a tryptophan synthase, β subunit dimer resulting in a water molecule and an L-tryptophan. The metabolism of L-tryptophan starts with L-tryptophan being dehydrogenated by a tryptophanase / L-cysteine desulfhydrase resulting in the release of a hydrogen ion, an Indole and a 2-aminoacrylic acid. The latter compound is isomerized into a 2-iminopropanoate. This compound then interacts with a water molecule and a hydrogen ion spontaneously resulting in the release of an Ammonium and a pyruvic acid. The pyruvic acid then interacts with a coenzyme A through a NAD driven pyruvate dehydrogenase complex resulting in the release of a NADH, a carbon dioxide and an Acetyl-CoA

## Proteins
Haloacid dehalogenase; Histidine biosynthesis bifunctional protein hisIE; Tryptophan synthase beta chain

## Genes in the diagram
carA, AL1_07260, AL1_22480

## Compounds and other labels in the diagram
(1S,2R)-1-C-(indol-3-yl)glycerol 3-phosphate; 1-(o-carboxyphenylamino)-1'-deoxyribulose 5'-phosphate; 2-Aminoacrylic acid; 2-Aminobenzoic acid; 2-iminopropanoate; Acetyl-CoA; Ammonium; Carbon dioxide; Chorismate; Coenzyme A; D-Glutamine; D-Glyceraldehyde 3-phosphate; Hydrogen Ion; Indole; L-Glutamic acid; L-Glutamine; L-Serine; L-Tryptophan;  N-(5-phosphoribosyl)-anthranilate; NAD; NADH; Phosphoribosyl pyrophosphate; Pyrophosphate; Pyruvic acid; Water

## Reactions among these elements
1. 2-Aminoacrylic acid => 2-iminopropanoate
2. 2-iminopropanoate + Water + Hydrogen Ion => Ammonium + Pyruvic acid
3. NAD + Coenzyme A + Pyruvic acid => Acetyl-CoA + Carbon dioxide + NADH

Pathway: Tryptophan Metabolism (PW684879)